Lipopolysaccharide biosynthesis - Candidatus Vesicomyidisocius calyptogenae
KEGG pathway vok00540
Organism: Candidatus Vesicomyidisocius calyptogenae (Prokaryotes > Bacteria > other Gammaproteobacteria > Vesicomyidisocius)
The steps and any description are KEGG's general ones. This genome's genes are matched to them by orthology.
Class: Metabolism > Glycan biosynthesis and metabolism

KDO2-lipid A biosynthesis, Raetz pathway, LpxL-LpxM type (module M00060, partly present)
1. UDP-N-acetyl-alpha-D-glucosamine => UDP-3-O-(3-hydroxytetradecanoyl)-N-acetylglucosamine. (3R)-3-Hydroxytetradecanoyl-[acyl-carrier protein] + UDP-N-acetyl-alpha-D-glucosamine <=> Acyl-carrier protein + UDP-3-O-(3-hydroxytetradecanoyl)-N-acetylglucosamine (R04567, EC 2.3.1.129). Catalysed by UDP-N-acetylglucosamine acyltransferase: lpxA (COSY_0510).
2. UDP-3-O-(3-hydroxytetradecanoyl)-N-acetylglucosamine => UDP-3-O-(3-hydroxytetradecanoyl)-D-glucosamine. UDP-3-O-(3-hydroxytetradecanoyl)-N-acetylglucosamine + H2O <=> UDP-3-O-(3-hydroxytetradecanoyl)-D-glucosamine + Acetate (R04587, EC 3.5.1.108). Catalysed by UDP-3-O-[3-hydroxymyristoyl] N-acetylglucosamine deacetylase: lpxC (COSY_0410).
3. UDP-3-O-(3-hydroxytetradecanoyl)-D-glucosamine => UDP-2,3-bis(3-hydroxytetradecanoyl)glucosamine. UDP-3-O-(3-hydroxytetradecanoyl)-D-glucosamine + (3R)-3-Hydroxytetradecanoyl-[acyl-carrier protein] <=> UDP-2,3-bis(3-hydroxytetradecanoyl)glucosamine + Acyl-carrier protein (R04550, EC 2.3.1.191). Catalysed by UDP-3-O-[3-hydroxymyristoyl] glucosamine N-acyltransferase: lpxD (COSY_0508).
4. UDP-2,3-bis(3-hydroxytetradecanoyl)glucosamine => Lipid X. UDP-2,3-bis(3-hydroxytetradecanoyl)glucosamine + H2O <=> UMP + Lipid X (R04549, EC 3.6.1.54). Catalysed by UDP-2,3-diacylglucosamine hydrolase: lpxH (COSY_0827).
5. UDP-2,3-bis(3-hydroxytetradecanoyl)glucosamine + Lipid X => Lipid A disaccharide. UDP-2,3-bis(3-hydroxytetradecanoyl)glucosamine + Lipid X <=> UDP + Lipid A disaccharide (R04606, EC 2.4.1.182). Catalysed by lipid-A-disaccharide synthase: lpxB (COSY_0108).
6. Lipid A disaccharide => 2,3,2'3'-Tetrakis(3-hydroxytetradecanoyl)-D-glucosaminyl-1,6-beta-D-glucosamine 1,4'-bisphosphate. ATP + Lipid A disaccharide <=> ADP + 2,3,2'3'-Tetrakis(3-hydroxytetradecanoyl)-D-glucosaminyl-1,6-beta-D-glucosamine 1,4'-bisphosphate (R04657, EC 2.7.1.130). Catalysed by tetraacyldisaccharide 4'-kinase: lpxK (COSY_0768).
7. 2,3,2'3'-Tetrakis(3-hydroxytetradecanoyl)-D-glucosaminyl-1,6-beta-D-glucosamine 1,4'-bisphosphate => 3-Deoxy-D-manno-octulosonyl-lipid IV(A). 2,3,2'3'-Tetrakis(3-hydroxytetradecanoyl)-D-glucosaminyl-1,6-beta-D-glucosamine 1,4'-bisphosphate + CMP-3-deoxy-D-manno-octulosonate <=> 3-Deoxy-D-manno-octulosonyl-lipid IV(A) + CMP (R04658, EC 2.4.99.12). Catalysed by 3-deoxy-D-manno-octulosonic-acid transferase: kdtA (COSY_0380).
8. 3-Deoxy-D-manno-octulosonyl-lipid IV(A) => KDO2-lipid IVA. 3-Deoxy-D-manno-octulosonyl-lipid IV(A) + CMP-3-deoxy-D-manno-octulosonate <=> KDO2-lipid IVA + CMP (R05074, EC 2.4.99.13). Catalysed by 3-deoxy-D-manno-octulosonic-acid transferase: kdtA.
9. KDO2-lipid IVA => Lauroyl-KDO2-lipid IV(A). Dodecanoyl-[acyl-carrier protein] + KDO2-lipid IVA <=> Lauroyl-KDO2-lipid IV(A) + Acyl-carrier protein (R05146, EC 2.3.1.241). Catalysed by Kdo2-lipid IVA lauroyltransferase/acyltransferase: htrB (COSY_0280), COSY_0535.
10. Lauroyl-KDO2-lipid IV(A) => KDO2-lipid A. Reaction R05075. No gene is listed for this step.

Further reactions
* Octadecanoyl-[acyl-carrier protein] + H. pylori KDO2-lipid IVA <=> Stearoyl-KDO2-lipid IVA + Acyl-carrier protein (R12193, EC 2.3.1.-). Catalysed by Kdo2-lipid IVA lauroyltransferase/acyltransferase: htrB, COSY_0535.
* 3-Deoxy-D-manno-octulosonyl-lipid IV(A) + CMP-3-deoxy-D-manno-octulosonate <=> Di[3-deoxy-D-manno-octulosonyl]-lipid IV(A) + CMP (R06285, EC 2.4.99.13). Catalysed by 3-deoxy-D-manno-octulosonic-acid transferase: kdtA.
